A KEGG organism pathway
Organism: Ferribacterium limneticum (Prokaryotes > Bacteria > Betaproteobacteria > Ferribacterium)
The steps and any description are KEGG's general ones. This genome's genes are matched to them by orthology.

## Reaction sequence 1
Step 1: D-Glucose 1-phosphate => dTDP-glucose. dTTP + D-Glucose 1-phosphate <=> Diphosphate + dTDP-glucose (R02328, EC 2.7.7.24). Catalysed by glucose-1-phosphate thymidylyltransferase: rfbA (KI610_10415).
Step 2: dTDP-glucose => dTDP-4-oxo-6-deoxy-D-glucose. dTDP-glucose <=> dTDP-4-oxo-6-deoxy-D-glucose + H2O (R06513, EC 4.2.1.46). Catalysed by dTDP-glucose 4,6-dehydratase: rfbB (KI610_10405).
Step 3: dTDP-4-oxo-6-deoxy-D-glucose <=> dTDP-4-dehydro-beta-L-rhamnose (R06514, EC 5.1.3.13). Catalysed by dTDP-4-dehydrorhamnose 3,5-epimerase: rfbC (KI610_10420).
Step 4: dTDP-4-dehydro-beta-L-rhamnose => dTDP-L-rhamnose. dTDP-L-rhamnose + NADP+ <=> dTDP-4-dehydro-beta-L-rhamnose + NADPH + H+ (R02777, EC 1.1.1.133). Catalysed by dTDP-4-dehydrorhamnose reductase: rfbD (KI610_10410), rfbD (KI610_12670).

## Reaction sequence 2
Step 1: D-Fructose 6-phosphate => D-Mannose 6-phosphate. D-Mannose 6-phosphate <=> D-Fructose 6-phosphate (R00772, EC 5.3.1.8). Catalysed by mannose-1-phosphate guanylyltransferase / mannose-6-phosphate isomerase: KI610_10435.
Step 2: D-Mannose 6-phosphate <=> D-Mannose 1-phosphate (R01818, EC 5.4.2.8). Catalysed by phosphomannomutase / phosphoglucomutase: KI610_06520.
Step 3: D-Mannose 1-phosphate <=> GDP-mannose. GTP + D-Mannose 1-phosphate <=> Diphosphate + GDP-mannose (R00885, EC 2.7.7.13). Catalysed by mannose-1-phosphate guanylyltransferase / mannose-6-phosphate isomerase: KI610_10435.
Step 4: GDP-mannose => GDP-4-dehydro-6-deoxy-D-mannose. GDP-mannose <=> GDP-4-dehydro-6-deoxy-D-mannose + H2O (R00888, EC 4.2.1.47). Catalysed by GDPmannose 4,6-dehydratase: gmd (KI610_09405).
Step 5: GDP-4-dehydro-6-deoxy-D-mannose => GDP-4-amino-4,6-dideoxy-alpha-D-mannose. GDP-4-amino-4,6-dideoxy-alpha-D-mannose + 2-Oxoglutarate <=> GDP-4-dehydro-6-deoxy-D-mannose + L-Glutamate (R10460, EC 2.6.1.102). Catalysed by perosamine synthetase: KI610_10665.

## Reaction sequence 3
Step 1: GDP-mannose => GDP-4-dehydro-6-deoxy-D-mannose. Reaction R00888 (gmd), as in step 4 of reaction sequence 2.
Step 2: GDP-4-dehydro-6-deoxy-D-mannose => GDP-6-deoxy-D-talose. GDP-6-deoxy-D-talose + NAD+ <=> GDP-4-dehydro-6-deoxy-D-mannose + NADH + H+ (R03396, EC 1.1.1.135). Catalysed by GDP-6-deoxy-D-talose 4-dehydrogenase: KI610_09410. Alternatively: GDP-6-deoxy-D-talose + NADP+ <=> GDP-4-dehydro-6-deoxy-D-mannose + NADPH + H+ (R03398, EC 1.1.1.135). Catalysed by GDP-6-deoxy-D-talose 4-dehydrogenase: KI610_09410.

## Reaction sequence 4 (genes listed for only part of it)
Step 1: UDP-N-acetyl-alpha-D-glucosamine => UDP-N-acetyl-2-amino-2-deoxy-D-glucuronate. UDP-N-acetyl-alpha-D-glucosamine + 2 NAD+ + H2O <=> UDP-N-acetyl-2-amino-2-deoxy-D-glucuronate + 2 NADH + 2 H+ (R00421, EC 1.1.1.136). Catalysed by UDP-N-acetyl-D-glucosamine/UDP-N-acetyl-D-galactosamine dehydrogenase: KI610_10610.
Step 2: UDP-N-acetyl-2-amino-2-deoxy-D-glucuronate <=> UDP-N-acetyl-D-galactosaminuronic acid. Reaction R08706. No gene is listed for this step.
Step 3: From the substrate of step 1: UDP-N-acetyl-alpha-D-glucosamine => UDP-N-acetyl-D-galactosamine. Reaction R00418. No gene is listed for this step.
Step 4: UDP-N-acetyl-D-galactosamine => UDP-N-acetyl-D-galactosaminuronic acid. UDP-N-acetyl-D-galactosamine + 2 NAD+ + H2O <=> UDP-N-acetyl-D-galactosaminuronic acid + 2 NADH + 2 H+ (R06894, EC 1.1.1.-). Catalysed by UDP-N-acetyl-D-glucosamine/UDP-N-acetyl-D-galactosamine dehydrogenase: KI610_10610.

## Further reactions
  UDP-glucose => UDP-glucuronate. UDP-glucose + H2O + 2 NAD+ <=> UDP-glucuronate + 2 NADH + 2 H+ (R00286, EC 1.1.1.22). Catalysed by UDPglucose 6-dehydrogenase: KI610_15865.
  CDP-4-dehydro-6-deoxy-D-glucose => CDP-4-dehydro-3,6-dideoxy-D-glucose. CDP-4-dehydro-3,6-dideoxy-D-glucose + NAD+ + H2O <=> CDP-4-dehydro-6-deoxy-D-glucose + NADH + H+ (R03391, EC 1.17.1.1). Catalysed by CDP-4-dehydro-6-deoxyglucose reductase, E3: KI610_01520, KI610_13605.
  CDP-4-dehydro-6-deoxy-D-glucose => CDP-4-dehydro-3,6-dideoxy-D-glucose. CDP-4-dehydro-3,6-dideoxy-D-glucose + NADP+ + H2O <=> CDP-4-dehydro-6-deoxy-D-glucose + NADPH + H+ (R03392, EC 1.17.1.1). Catalysed by CDP-4-dehydro-6-deoxyglucose reductase, E3: KI610_01520, KI610_13605.
  UDP-N-acetyl-alpha-D-glucosamine <=> UDP-N-acetyl-D-mannosamine (R00420, EC 5.1.3.14). Catalysed by UDP-N-acetylglucosamine 2-epimerase (non-hydrolysing): wecB (KI610_10795).
  D-Glucose 1-phosphate <=> UDP-glucose. UTP + D-Glucose 1-phosphate <=> Diphosphate + UDP-glucose (R00289, EC 2.7.7.9). Catalysed by UTP--glucose-1-phosphate uridylyltransferase: galU (KI610_12700).
  N-Acetyl-alpha-D-glucosamine 1-phosphate => UDP-N-acetyl-alpha-D-glucosamine. UTP + N-Acetyl-alpha-D-glucosamine 1-phosphate <=> Diphosphate + UDP-N-acetyl-alpha-D-glucosamine (R00416, EC 2.7.7.23). Catalysed by bifunctional UDP-N-acetylglucosamine pyrophosphorylase / glucosamine-1-phosphate N-acetyltransferase: glmU (KI610_01175).

## Other genes on the map
  galE (KI610_10395): UDP-glucose 4-epimerase GalE [K01784; EC 5.1.3.2]
  galE (KI610_15975): UDP-glucose 4-epimerase GalE [K01784; EC 5.1.3.2]
  KI610_18545: NAD-dependent epimerase [K08679; EC 5.1.3.6]

## Compounds on the reference map, across all species
UDP-glucose; UDP-N-acetyl-alpha-D-glucosamine; UDP-alpha-D-galactose; D-Fructose 6-phosphate; GDP-mannose; D-Glucose 1-phosphate; CMP-N-acetylneuraminate; UDP-glucuronate; UDP-N-acetyl-D-galactosamine; N-Acetylneuraminate; D-Mannose 6-phosphate; GDP-L-fucose; CDP-glucose; UDP-D-galacturonate; D-Mannose 1-phosphate; N-Acetyl-D-mannosamine; dTDP-4-dehydro-beta-L-rhamnose; dTDP-glucose; UDP-N-acetyl-D-mannosamine; CDP-4-dehydro-6-deoxy-D-glucose; GDP-4-dehydro-6-deoxy-D-mannose; CDP-abequose; UDP-L-iduronate; GDP-6-deoxy-D-talose; GDP-6-deoxy-D-mannose; dTDP-6-deoxy-beta-L-talose; dTDP-L-rhamnose; CDP-3,6-dideoxy-D-glucose; CDP-3,6-dideoxy-D-mannose; UDP-alpha-D-galactofuranose; dTDP-4-amino-4,6-dideoxy-D-glucose; CDP-4-dehydro-3,6-dideoxy-D-glucose; dTDP-4-amino-4,6-dideoxy-D-galactose; N-Acetyl-alpha-D-glucosamine 1-phosphate; UDP-N-acetyl-2-amino-2-deoxy-D-glucuronate; UDP-2-acetamido-4-dehydro-2,6-dideoxyglucose; UDP-2-acetamido-4-amino-2,4,6-trideoxy-alpha-D-glucose; dTDP-4-acetamido-4,6-dideoxy-D-glucose; UDP-N-acetyl-D-mannosaminouronate; dTDP-D-fucose; dTDP-4-oxo-6-deoxy-D-glucose; dTDP-3-oxo-6-deoxy-D-glucose; dTDP-3-amino-3,6-dideoxy-D-glucose; UDP-N-acetyl-D-galactosaminuronic acid; CDP-4-dehydro-3,6-dideoxy-D-glucose epimer; CDP-ascarylose; UDP-2,3-diacetamido-2,3-dideoxy-alpha-D-glucuronate; UDP-2,3-diacetamido-2,3-dideoxy-alpha-D-mannuronate; UDP-2-acetamido-2,6-dideoxy-beta-L-arabino-hexos-4-ulose; dTDP-3-amino-3,6-dideoxy-alpha-D-galactopyranose; dTDP-3-dehydro-6-deoxy-alpha-D-galactopyranose; UDP-4-amino-4,6-dideoxy-N-acetyl-beta-L-altrosamine; UDP-2,4-bis(acetamido)-2,4,6-trideoxy-beta-L-altropyranose; 2,4-Bis(acetamido)-2,4,6-trideoxy-beta-L-altropyranose; Pseudaminic acid; CMP-pseudaminic acid; dTDP-3-acetamido-3,6-dideoxy-alpha-D-galactopyranose; UDP-2-acetamido-3-amino-2,3-dideoxy-alpha-D-glucuronate; UDP-2-acetamido-2-deoxy-alpha-D-ribo-hex-3-uluronate; dTDP-4-acetamido-4,6-dideoxy-alpha-D-galactose; GDP-4-dehydro-3,6-dideoxy-alpha-D-mannose; GDP-beta-L-colitose; GDP-4-amino-4,6-dideoxy-alpha-D-mannose; GDP-4-acetamido-4,6-dideoxy-alpha-D-mannose; dTDP-alpha-D-fucofuranose; UDP-2-acetamido-2,6-dideoxy-beta-L-talose; UDP-2-acetamido-2,6-dideoxy-beta-L-lyxo-4-hexulose; UDP-N-acetyl-beta-L-fucosamine; UDP-2-acetamido-2-deoxy-alpha-D-galacturonamide; UDP-2,3-dideoxy-2-acetamido-3-acetamidino-alpha-D-mannuronic acid; UDP-2-acetamido-4-(D-alanylamino)-2,4,6-trideoxy-alpha-D-glucopyranose; UDP-2-acetamido-4-(D-alanylamino)-2,4,6-trideoxy-alpha-D-mannopyranose; 2-Acetamido-4-(D-alanylamino)-2,4,6-trideoxy-D-mannopyranose; 5-N-Acetyl-7-N-(D-alanyl)-legionaminic acid; CMP-5-N-acetyl-7-N-(D-alanyl)-legionaminic acid; UDP-2,4-diacetamido-2,4,6-trideoxy-beta-L-idose; UDP-2,4-diacetamido-2,4,6-trideoxy-beta-L-gulose; 2,4-Diacetamido-2,4,6-trideoxy-beta-L-gulose; 5,7-Diacetamido-3,5,7,9-tetradeoxy-L-glycero-D-galacto-non-2-ulosonic acid; CMP-5,7-diacetamido-3,5,7,9-tetradeoxy-L-glycero-D-galacto-non-2-ulosonic acid; dTDP-3-acetamido-3,6-dideoxy-alpha-D-glucose; UDP-2-acetamido-2,6-dideoxy-beta-L-mannose; UDP-2-acetamido-2,6-dideoxy-beta-L-glucose; UDP-2-acetamido-2,6-dideoxy-alpha-D-galactose; UDP-2-acetamido-2,6-dideoxy-alpha-D-glucose; UDP-2,6-dideoxy-2-acetamidino-beta-L-galactose; UDP-4-amino-4,6-dideoxy-N-acetyl-beta-L-idosamine; GDP-N-formyl-alpha-D-perosamine; UDP-2-acetamido-4-amino-2,4,6-trideoxy-D-galactose; UDP-2-acetamido-2-deoxy-L-altruronic acid

The pathway described above: O-Antigen nucleotide sugar biosynthesis - Ferribacterium limneticum
KEGG pathway fle00541
Class: Metabolism > Glycan biosynthesis and metabolism

The O-antigen is a repetitive glycan polymer with a repeat unit of two to six sugar residues, and comprises the outermost and immunogenic domain of the lipopolysaccharide (map00540). Most of the sugar residues are derived from nucleotide sugars and the genes for their biosynthesis seem to be well conserved among Gram-negative bacterial species. They include UDP-sugars synthesized from Glc-1P via UDP-Glc or from GlcNAc-1P via UDP-GlcNAc, GDP-sugars synthesized from Fru-6P via GDP-Man, and dTDP-sugars and CDP-sugars synthesized from Glc-1P via dTDP-Glc and CDP-Glc, respectively. CMP-sugars are also synthesized from UDP-GlcNAc. The O-antigen nucleotide sugar biosynthesis genes often form gene clusters with glycosyltransferase genes and other processing genes such as for translocation and polymerization.

## Modules complete in this genome
  CMP-KDO biosynthesis, ribulose-5P => CMP-KDO (M00063)
  ADP-LDmanHep biosynthesis, sedoheptulose-7P => ADP-LDmanHep (M00064)
  dTDP-L-Rha biosynthesis, Glc-1P => dTDP-L-Rha (M00793)
  GDP-D-Rha4N biosynthesis, Fru-6P => GDP-D-Rha4N (M01006)
  GDP-6-deoxy-Tal biosynthesis, GDP-Man => GDP-6-deoxy-Tal (M01019)

## Related pathways
  Amino sugar and nucleotide sugar metabolism
